Organism: Kosakonia oryzendophytica. Proteins placed by automatic annotation (unreviewed entries).

Member: L-rhamnose mutarotase (EC 5.1.3.32). Genes: rhaM (GA0061071_113102, A0A1C4DPE1)
  alpha-L-rhamnose = beta-L-rhamnose [RHEA:25584]

Pathway: L-rhamnose metabolism (carbohydrate metabolism) in Kosakonia oryzendophytica.
